A KEGG organism pathway
Organism: Cellulophaga algicola (Prokaryotes > Bacteria > Bacteroidota > Cellulophaga)
Genes are placed on KEGG's reference pathway by orthology. The organism may not use every step.

## Reaction sequence 1
1) L-Aspartate => 4-Phospho-L-aspartate. ATP + L-Aspartate <=> ADP + 4-Phospho-L-aspartate (R00480, EC 2.7.2.4). Catalysed by aspartate kinase: Celal_1886; bifunctional aspartokinase / homoserine dehydrogenase 1: Celal_2921, Celal_2162.
2) 4-Phospho-L-aspartate => L-Aspartate 4-semialdehyde. L-Aspartate 4-semialdehyde + Orthophosphate + NADP+ <=> 4-Phospho-L-aspartate + NADPH + H+ (R02291, EC 1.2.1.11). Catalysed by aspartate-semialdehyde dehydrogenase: Celal_1325.
3) L-Aspartate 4-semialdehyde => (2S,4S)-4-Hydroxy-2,3,4,5-tetrahydrodipicolinate. L-Aspartate 4-semialdehyde + Pyruvate <=> (2S,4S)-4-Hydroxy-2,3,4,5-tetrahydrodipicolinate + H2O (R10147, EC 4.3.3.7). Catalysed by 4-hydroxy-tetrahydrodipicolinate synthase: Celal_4268.
4) (2S,4S)-4-Hydroxy-2,3,4,5-tetrahydrodipicolinate => 2,3,4,5-Tetrahydrodipicolinate. 2,3,4,5-Tetrahydrodipicolinate + NAD+ + H2O <=> (2S,4S)-4-Hydroxy-2,3,4,5-tetrahydrodipicolinate + NADH + H+ (R04198, EC 1.17.1.8). Catalysed by 4-hydroxy-tetrahydrodipicolinate reductase: Celal_2774. Alternatively: 2,3,4,5-Tetrahydrodipicolinate + NADP+ + H2O <=> (2S,4S)-4-Hydroxy-2,3,4,5-tetrahydrodipicolinate + NADPH + H+ (R04199, EC 1.17.1.8). Catalysed by 4-hydroxy-tetrahydrodipicolinate reductase: Celal_2774.
5) 2,3,4,5-Tetrahydrodipicolinate <=> LL-2,6-Diaminoheptanedioate. LL-2,6-Diaminoheptanedioate + 2-Oxoglutarate <=> 2,3,4,5-Tetrahydrodipicolinate + L-Glutamate + H2O (R07613, EC 2.6.1.83). Catalysed by LL-diaminopimelate aminotransferase: Celal_2182.
6) LL-2,6-Diaminoheptanedioate <=> meso-2,6-Diaminoheptanedioate (R02735, EC 5.1.1.7). Catalysed by diaminopimelate epimerase: Celal_0007.
7) meso-2,6-Diaminoheptanedioate => L-Lysine. meso-2,6-Diaminoheptanedioate <=> L-Lysine + CO2 (R00451, EC 4.1.1.20). Catalysed by diaminopimelate decarboxylase: Celal_0333.

## Reaction sequence 2 (genes listed for only part of it)
1) L-Aspartate => 4-Phospho-L-aspartate. Reaction R00480 (Celal_1886, Celal_2921, Celal_2162), as in step 1 of reaction sequence 1.
2) 4-Phospho-L-aspartate => L-Aspartate 4-semialdehyde. Reaction R02291 (Celal_1325), as in step 2 of reaction sequence 1.
3) L-Aspartate 4-semialdehyde => (2S,4S)-4-Hydroxy-2,3,4,5-tetrahydrodipicolinate. Reaction R10147 (Celal_4268), as in step 3 of reaction sequence 1.
4) (2S,4S)-4-Hydroxy-2,3,4,5-tetrahydrodipicolinate => 2,3,4,5-Tetrahydrodipicolinate. Reaction R04198 (Celal_2774), as in step 4 of reaction sequence 1. Alternatively: Reaction R04199 (Celal_2774), as in step 4 of reaction sequence 1.
5) 2,3,4,5-Tetrahydrodipicolinate => N-Succinyl-2-L-amino-6-oxoheptanedioate. Succinyl-CoA + 2,3,4,5-Tetrahydrodipicolinate + H2O <=> CoA + N-Succinyl-2-L-amino-6-oxoheptanedioate (R04365, EC 2.3.1.117). Catalysed by 2,3,4,5-tetrahydropyridine-2,6-dicarboxylate N-succinyltransferase: Celal_0309.
6) N-Succinyl-2-L-amino-6-oxoheptanedioate <=> N-Succinyl-LL-2,6-diaminoheptanedioate. N-Succinyl-LL-2,6-diaminoheptanedioate + 2-Oxoglutarate <=> N-Succinyl-2-L-amino-6-oxoheptanedioate + L-Glutamate (R04475, EC 2.6.1.17). Catalysed by acetylornithine/N-succinyldiaminopimelate aminotransferase: Celal_0958, Celal_2732.
7) N-Succinyl-LL-2,6-diaminoheptanedioate => LL-2,6-Diaminoheptanedioate. Reaction R02734. No gene is listed for this step.
8) LL-2,6-Diaminoheptanedioate <=> meso-2,6-Diaminoheptanedioate. Reaction R02735 (Celal_0007), as in step 6 of reaction sequence 1.
9) meso-2,6-Diaminoheptanedioate => L-Lysine. Reaction R00451 (Celal_0333), as in step 7 of reaction sequence 1.

## Further reactions
* meso-2,6-Diaminoheptanedioate => UDP-N-acetylmuramoyl-L-alanyl-gamma-D-glutamyl-meso-2,6-diaminopimelate. ATP + UDP-N-acetylmuramoyl-L-alanyl-D-glutamate + meso-2,6-Diaminoheptanedioate <=> ADP + Orthophosphate + UDP-N-acetylmuramoyl-L-alanyl-gamma-D-glutamyl-meso-2,6-diaminopimelate (R02788, EC 6.3.2.13). Catalysed by UDP-N-acetylmuramoyl-L-alanyl-D-glutamate--2,6-diaminopimelate ligase: Celal_2211.
* UDP-N-acetylmuramoyl-L-alanyl-gamma-D-glutamyl-meso-2,6-diaminopimelate => UDP-N-acetylmuramoyl-L-alanyl-D-glutamyl-6-carboxy-L-lysyl-D-alanyl-D-alanine. ATP + UDP-N-acetylmuramoyl-L-alanyl-gamma-D-glutamyl-meso-2,6-diaminopimelate + D-Alanyl-D-alanine <=> ADP + Orthophosphate + UDP-N-acetylmuramoyl-L-alanyl-D-glutamyl-6-carboxy-L-lysyl-D-alanyl-D-alanine (R04617, EC 6.3.2.10). Catalysed by UDP-N-acetylmuramoyl-tripeptide--D-alanyl-D-alanine ligase: Celal_0752.
* L-Homoserine <=> L-Aspartate 4-semialdehyde. L-Homoserine + NAD+ <=> L-Aspartate 4-semialdehyde + NADH + H+ (R01773, EC 1.1.1.3). Catalysed by bifunctional aspartokinase / homoserine dehydrogenase 1: Celal_2921, Celal_2162.
* L-Homoserine <=> L-Aspartate 4-semialdehyde. L-Homoserine + NADP+ <=> L-Aspartate 4-semialdehyde + NADPH + H+ (R01775, EC 1.1.1.3). Catalysed by bifunctional aspartokinase / homoserine dehydrogenase 1: Celal_2921, Celal_2162.

This pathway is Lysine biosynthesis - Cellulophaga algicola.
KEGG pathway cao00300
Class: Metabolism > Amino acid metabolism

## Modules complete in this genome
* Lysine biosynthesis, DAP aminotransferase pathway, aspartate => lysine (M00527)
